One subsystem of phaeogem Hapterophycus canaliculatus MALE, a genome-scale metabolic model of Hapterophycus canaliculatus: 14 reactions and 44 genes.

1. S-adenosyl-L-methionine:tRNA (cytosine34-C5)-methyltransferase
   S-adenosyl-L-methionine + a cytosine34 in tRNA precursor → S-adenosyl-L-homocysteine + a 5 methylcytosine34 in tRNA precursor + H+  (cytosol)
   Genes: (H_canaliculatus_M_contigs65594_1_1 and H_canaliculatus_M_contigs55547_1_1) or (H_canaliculatus_M_contigs39645_1_1 and H_canaliculatus_M_contigs46958_2_1) or (H_canaliculatus_M_contigs36572_1_1) or (H_canaliculatus_M_contigs38432_1_1 and H_canaliculatus_M_contigs70531_1_1) or (H_canaliculatus_M_contigs19636_1_2) or (H_canaliculatus_M_contigs46958_2_1) or (H_canaliculatus_M_contigs55547_1_1) or (H_canaliculatus_M_contigs33020_1_1 and H_canaliculatus_M_contigs19636_1_2) or (H_canaliculatus_M_contigs38432_1_1 and H_canaliculatus_M_contigs51007_1_1 and H_canaliculatus_M_contigs70531_1_1 and H_canaliculatus_M_contigs29992_1_1) or (H_canaliculatus_M_contigs33020_1_1) or (H_canaliculatus_M_contigs51007_1_1 and H_canaliculatus_M_contigs29992_1_1) or (H_canaliculatus_M_contigs29992_1_1) or (H_canaliculatus_M_contigs33293_1_1) or (H_canaliculatus_M_contigs32259_1_1) or (H_canaliculatus_M_contigs65594_1_1)

2. S-adenosyl-L-methionine:tRNA (cytosine-C5)-methyltransferase
   S-adenosyl-L-methionine + a cytosine40 in tRNA precursor → S-adenosyl-L-homocysteine + a 5 methylcytosine40 in tRNA precursor + H+  (cytosol)
   Genes: (H_canaliculatus_M_contigs46958_2_1) or (H_canaliculatus_M_contigs19636_1_2) or (H_canaliculatus_M_contigs38432_1_1 and H_canaliculatus_M_contigs70531_1_1) or (H_canaliculatus_M_contigs33020_1_1 and H_canaliculatus_M_contigs19636_1_2) or (H_canaliculatus_M_contigs55547_1_1) or (H_canaliculatus_M_contigs65594_1_1 and H_canaliculatus_M_contigs55547_1_1) or (H_canaliculatus_M_contigs39645_1_1 and H_canaliculatus_M_contigs46958_2_1) or (H_canaliculatus_M_contigs38432_1_1 and H_canaliculatus_M_contigs51007_1_1 and H_canaliculatus_M_contigs70531_1_1 and H_canaliculatus_M_contigs29992_1_1) or (H_canaliculatus_M_contigs33020_1_1) or (H_canaliculatus_M_contigs51007_1_1 and H_canaliculatus_M_contigs29992_1_1) or (H_canaliculatus_M_contigs29992_1_1) or (H_canaliculatus_M_contigs33293_1_1) or (H_canaliculatus_M_contigs32259_1_1) or (H_canaliculatus_M_contigs65594_1_1)

3. S-adenosyl-L-methionine:tRNA (cytosine-C5)-methyltransferase
   S-adenosyl-L-methionine + a cytosine48 in tRNA → S-adenosyl-L-homocysteine + a 5-methylcytosine48 in tRNA + H+  (cytosol)
   Genes: (H_canaliculatus_M_contigs46958_2_1) or (H_canaliculatus_M_contigs19636_1_2) or (H_canaliculatus_M_contigs38432_1_1 and H_canaliculatus_M_contigs70531_1_1) or (H_canaliculatus_M_contigs33020_1_1 and H_canaliculatus_M_contigs19636_1_2) or (H_canaliculatus_M_contigs55547_1_1) or (H_canaliculatus_M_contigs65594_1_1 and H_canaliculatus_M_contigs55547_1_1) or (H_canaliculatus_M_contigs39645_1_1 and H_canaliculatus_M_contigs46958_2_1) or (H_canaliculatus_M_contigs38432_1_1 and H_canaliculatus_M_contigs51007_1_1 and H_canaliculatus_M_contigs70531_1_1 and H_canaliculatus_M_contigs29992_1_1) or (H_canaliculatus_M_contigs33020_1_1) or (H_canaliculatus_M_contigs51007_1_1 and H_canaliculatus_M_contigs29992_1_1) or (H_canaliculatus_M_contigs29992_1_1) or (H_canaliculatus_M_contigs33293_1_1) or (H_canaliculatus_M_contigs32259_1_1) or (H_canaliculatus_M_contigs65594_1_1)

4. S-adenosyl-L-methionine:tRNA (cytosine-C5)-methyltransferase
   S-adenosyl-L-methionine + a cytosine49 in tRNA → S-adenosyl-L-homocysteine + a 5-methylcytosine49 in tRNA + H+  (cytosol)
   Genes: (H_canaliculatus_M_contigs65594_1_1 and H_canaliculatus_M_contigs55547_1_1) or (H_canaliculatus_M_contigs39645_1_1 and H_canaliculatus_M_contigs46958_2_1) or (H_canaliculatus_M_contigs38432_1_1 and H_canaliculatus_M_contigs70531_1_1) or (H_canaliculatus_M_contigs19636_1_2) or (H_canaliculatus_M_contigs46958_2_1) or (H_canaliculatus_M_contigs33020_1_1 and H_canaliculatus_M_contigs19636_1_2) or (H_canaliculatus_M_contigs38432_1_1 and H_canaliculatus_M_contigs51007_1_1 and H_canaliculatus_M_contigs70531_1_1 and H_canaliculatus_M_contigs29992_1_1) or (H_canaliculatus_M_contigs33020_1_1) or (H_canaliculatus_M_contigs55547_1_1) or (H_canaliculatus_M_contigs51007_1_1 and H_canaliculatus_M_contigs29992_1_1) or (H_canaliculatus_M_contigs29992_1_1) or (H_canaliculatus_M_contigs33293_1_1) or (H_canaliculatus_M_contigs32259_1_1) or (H_canaliculatus_M_contigs65594_1_1)

5. S-adenosyl-L-methionine:tRNA (cytidine32/guanosine34-2'-O)-methyltransferase
   S-adenosyl-L-methionine + a guanosine34 in tRNA → a 2'-O-methylguanosine34 in tRNA + S-adenosyl-L-homocysteine + H+  (cytosol)
   Genes: (H_canaliculatus_M_contigs28121_1_1 and H_canaliculatus_M_contigs1767_1_1) or (H_canaliculatus_M_contigs1767_1_1) or (H_canaliculatus_M_contigs28121_1_1)

6. N(2),N(2)-dimethylguanosine tRNA methyltransferase
   S-adenosyl-L-methionine + a guanine10 in tRNA → an N2-methylguanine10 in tRNA + S-adenosyl-L-homocysteine + H+  (cytosol)
   Genes: (H_canaliculatus_M_contigs4641_2_1) or (H_canaliculatus_M_contigs31132_1_1) or (H_canaliculatus_M_contigs40670_1_1) or (H_canaliculatus_M_contigs12773_1_1) or (H_canaliculatus_M_contigs73954_1_1) or (H_canaliculatus_M_contigs73954_1_1 and H_canaliculatus_M_contigs12773_1_1 and H_canaliculatus_M_contigs40670_1_1 and H_canaliculatus_M_contigs31132_1_1) or (H_canaliculatus_M_contigs41728_1_1)

7. S-adenosyl-L-methionine:tRNA (guanine26-N2)-dimethyltransferase
   S-adenosyl-L-methionine + a guanine26 in tRNA → an N2-methylguanine26 in tRNA + S-adenosyl-L-homocysteine + H+  (cytosol)
   Genes: (H_canaliculatus_M_contigs54715_1_1) or (H_canaliculatus_M_contigs1475_1_3) or (H_canaliculatus_M_contigs38_3_1) or (H_canaliculatus_M_contigs23520_1_1) or (H_canaliculatus_M_contigs12632_1_1) or (H_canaliculatus_M_contigs25596_3_1 and H_canaliculatus_M_contigs1475_1_3) or (H_canaliculatus_M_contigs23520_1_1 and H_canaliculatus_M_contigs54715_1_1) or (H_canaliculatus_M_contigs38_3_1 and H_canaliculatus_M_contigs25596_3_1 and H_canaliculatus_M_contigs1475_1_3) or (H_canaliculatus_M_contigs25596_3_1)

8. S-adenosyl-L-methionine:tRNA (guanine26-N2)-dimethyltransferase
   S-adenosyl-L-methionine + an N2-methylguanine26 in tRNA → an N2dimethylguanine26 in tRNA + H+ + S-adenosyl-L-homocysteine  (cytosol)
   Genes: (H_canaliculatus_M_contigs38_3_1 and H_canaliculatus_M_contigs25596_3_1 and H_canaliculatus_M_contigs1475_1_3) or (H_canaliculatus_M_contigs23520_1_1) or (H_canaliculatus_M_contigs1475_1_3) or (H_canaliculatus_M_contigs38_3_1) or (H_canaliculatus_M_contigs54715_1_1) or (H_canaliculatus_M_contigs25596_3_1) or (H_canaliculatus_M_contigs12632_1_1) or (H_canaliculatus_M_contigs25596_3_1 and H_canaliculatus_M_contigs1475_1_3) or (H_canaliculatus_M_contigs23520_1_1 and H_canaliculatus_M_contigs54715_1_1)

9. ABH8
   S-adenosyl-L-methionine + a carboxymethyluridine34 in tRNA → a 5-(2-methoxy-2-oxoethyl)uridine34 in tRNA + S-adenosyl-L-homocysteine  (cytosol)
   Genes: (H_canaliculatus_M_contigs3687_1_1) or (H_canaliculatus_M_contigs17826_1_2) or (H_canaliculatus_M_contigs8537_1_1) or (H_canaliculatus_M_contigs73906_1_1 and H_canaliculatus_M_contigs17826_1_2 and H_canaliculatus_M_contigs8537_1_1) or (H_canaliculatus_M_contigs7291_1_1)

10. Gcd10p-Gcd14p
   S-adenosyl-L-methionine + an adenine58 in tRNA → S-adenosyl-L-homocysteine + an N1-methyladenine58 in tRNA + H+  (cytosol)
   Genes: (H_canaliculatus_M_contigs5158_1_1) or (H_canaliculatus_M_contigs3948_1_1) or (H_canaliculatus_M_contigs7609_2_1) or (H_canaliculatus_M_contigs55_2_1)

11. S-adenosyl-L-methionine:tRNAPro/His/Gly(GCC) (cytidine/adenosine4-2'-O)-methyltransferase
   S-adenosyl-L-methionine + a cytidine4 in tRNAPro → S-adenosyl-L-homocysteine + a 2'-O-methylcytidine4 in tRNAPro + H+  (cytosol)
   Genes: (H_canaliculatus_M_contigs903_1_1) or (H_canaliculatus_M_contigs20509_1_1 and H_canaliculatus_M_contigs38791_1_1 and H_canaliculatus_M_contigs35485_1_1) or (H_canaliculatus_M_contigs38791_1_1) or (H_canaliculatus_M_contigs20509_1_1 and H_canaliculatus_M_contigs38791_1_1) or (H_canaliculatus_M_contigs20509_1_1) or (H_canaliculatus_M_contigs41728_1_1)

12. S-adenosyl-L-methionine:tRNAPro/His/Gly(GCC) (cytidine/adenosine4-2'-O)-methyltransferase
   S-adenosyl-L-methionine + a cytidine4 in tRNAGly → S-adenosyl-L-homocysteine + a 2'-O-methylcytidine4 in tRNAGly (GCC) + H+  (cytosol)
   Genes: (H_canaliculatus_M_contigs903_1_1) or (H_canaliculatus_M_contigs38791_1_1) or (H_canaliculatus_M_contigs20509_1_1 and H_canaliculatus_M_contigs38791_1_1) or (H_canaliculatus_M_contigs20509_1_1) or (H_canaliculatus_M_contigs41728_1_1) or (H_canaliculatus_M_contigs20509_1_1 and H_canaliculatus_M_contigs38791_1_1 and H_canaliculatus_M_contigs35485_1_1)

13. S-adenosyl-L-methionine:tRNAPro/His/Gly(GCC) (cytidine/adenosine4-2'-O)-methyltransferase
   S-adenosyl-L-methionine + an adenosine4 in tRNAHis → H+ + S-adenosyl-L-homocysteine + a 2'-O-methyladenosine4 in tRNAHis  (cytosol)
   Genes: (H_canaliculatus_M_contigs903_1_1) or (H_canaliculatus_M_contigs20509_1_1 and H_canaliculatus_M_contigs38791_1_1 and H_canaliculatus_M_contigs35485_1_1) or (H_canaliculatus_M_contigs38791_1_1) or (H_canaliculatus_M_contigs20509_1_1 and H_canaliculatus_M_contigs38791_1_1) or (H_canaliculatus_M_contigs41728_1_1) or (H_canaliculatus_M_contigs20509_1_1)

14. RXN-14517
   guanine37 in tRNAPhe + S-adenosyl-L-methionine → an N1-methylguanine37 in tRNAPhe + S-adenosyl-L-homocysteine + H+  (cytosol)
   Genes: (H_canaliculatus_M_contigs44563_1_1) or (H_canaliculatus_M_contigs66886_1_1 and H_canaliculatus_M_contigs13959_1_1) or (H_canaliculatus_M_contigs66886_1_1 and H_canaliculatus_M_contigs44563_1_1 and H_canaliculatus_M_contigs13959_1_1 and H_canaliculatus_M_contigs4203_1_1) or (H_canaliculatus_M_contigs66886_1_1) or (H_canaliculatus_M_contigs13959_1_1) or (H_canaliculatus_M_contigs4203_1_1)

Subsystem: tRNA methylation (yeast)